7,8-dihydroneopterin triphosphate biosynthesis in Ignelater luminosus

Class: Cofactor biosynthesis. Proteins placed by automatic annotation (unreviewed entries).

Sub-pathway: 7,8-dihydroneopterin triphosphate from GTP
Step 1 of 1: GTP cyclohydrolase I (EC 3.5.4.16). Genes: ILUMI_10954 (A0A8K0D2Z6)
  GTP + H2O = 7,8-dihydroneopterin 3'-triphosphate + formate + H(+) [RHEA:17473]
